Organism: Halorientalis persicus. Proteins placed by automatic annotation (unreviewed entries).

Sub-pathway: 5-amino-1-(5-phospho-D-ribosyl)imidazole from N(2)-formyl-N(1)-(5-phospho-D-ribosyl)glycinamide
Step 1 of 2: phosphoribosylformylglycinamidine synthase (EC 6.3.5.3). Genes: purL (SAMN05216388_100663, A0A1H8KHE8), purS (SAMN05216388_101281, A0A1H8PKW6)
  N(2)-formyl-N(1)-(5-phospho-beta-D-ribosyl)glycinamide + L-glutamine + ATP + H2O = 2-formamido-N(1)-(5-O-phospho-beta-D-ribosyl)acetamidine + L-glutamate + ADP + phosphate + H(+) [RHEA:17129]
Step 1 of 2: phosphoribosylformylglycinamidine synthase (EC 6.3.5.3); glutaminase (EC 3.5.1.2). Genes: purQ (SAMN05216388_101280, A0A1H8PLH8)
  N(2)-formyl-N(1)-(5-phospho-beta-D-ribosyl)glycinamide + L-glutamine + ATP + H2O = 2-formamido-N(1)-(5-O-phospho-beta-D-ribosyl)acetamidine + L-glutamate + ADP + phosphate + H(+) [RHEA:17129]
  L-glutamine + H2O = L-glutamate + NH4(+) [RHEA:15889]
Step 2 of 2: phosphoribosylformylglycinamidine cyclo-ligase (EC 6.3.3.1). Genes: purM (SAMN05216388_101535, A0A1H8R0Q8)
  2-formamido-N(1)-(5-O-phospho-beta-D-ribosyl)acetamidine + ATP = 5-amino-1-(5-phospho-beta-D-ribosyl)imidazole + ADP + phosphate + H(+) [RHEA:23032]

Sub-pathway: 5-amino-1-(5-phospho-D-ribosyl)imidazole-4-carboxylate from 5-amino-1-(5-phospho-D-ribosyl)imidazole (N5-CAIR route)
Step 1 of 2: 5-(carboxyamino)imidazole ribonucleotide synthase (EC 6.3.4.18). Genes: purK (SAMN05216388_1006105, A0A1H8KLJ2)
  5-amino-1-(5-phospho-beta-D-ribosyl)imidazole + hydrogencarbonate + ATP = 5-carboxyamino-1-(5-phospho-D-ribosyl)imidazole + ADP + phosphate + 2 H(+) [RHEA:19317]
Step 2 of 2: 5-(carboxyamino)imidazole ribonucleotide mutase (EC 5.4.99.18). Genes: purE (SAMN05216388_1006104, A0A1H8KN02)
  5-carboxyamino-1-(5-phospho-D-ribosyl)imidazole + H(+) = 5-amino-1-(5-phospho-D-ribosyl)imidazole-4-carboxylate [RHEA:13193]

Sub-pathway: 5-amino-1-(5-phospho-D-ribosyl)imidazole-4-carboxamide from 5-amino-1-(5-phospho-D-ribosyl)imidazole-4-carboxylate
Step 1 of 2: phosphoribosylaminoimidazolesuccinocarboxamide synthase (EC 6.3.2.6). Genes: purC (SAMN05216388_101287, A0A1H8PL58)
  5-amino-1-(5-phospho-D-ribosyl)imidazole-4-carboxylate + L-aspartate + ATP = (2S)-2-[5-amino-1-(5-phospho-beta-D-ribosyl)imidazole-4-carboxamido]succinate + ADP + phosphate + 2 H(+) [RHEA:22628]
Step 2 of 2: adenylosuccinate lyase (EC 4.3.2.2). Genes: SAMN05216388_1002114 (A0A1H8EUT7)
  N(6)-(1,2-dicarboxyethyl)-AMP = fumarate + AMP [RHEA:16853]
  (2S)-2-[5-amino-1-(5-phospho-beta-D-ribosyl)imidazole-4-carboxamido]succinate = 5-amino-1-(5-phospho-beta-D-ribosyl)imidazole-4-carboxamide + fumarate [RHEA:23920]

Sub-pathway: IMP from 5-formamido-1-(5-phospho-D-ribosyl)imidazole-4-carboxamide
Step 1 of 1: IMP cyclohydrolase (EC 3.5.4.10). Genes: purO (SAMN05216388_103226, A0A1H8V0V6)
  IMP + H2O = 5-formamido-1-(5-phospho-D-ribosyl)imidazole-4-carboxamide [RHEA:18445]

Sub-pathway: N(1)-(5-phospho-D-ribosyl)glycinamide from 5-phospho-alpha-D-ribose 1-diphosphate
Step 1 of 2: amidophosphoribosyltransferase (EC 2.4.2.14). Genes: purF (SAMN05216388_1005182, A0A1H8JUD0)
  5-phospho-beta-D-ribosylamine + L-glutamate + diphosphate = 5-phospho-alpha-D-ribose 1-diphosphate + L-glutamine + H2O [RHEA:14905]
Step 2 of 2: phosphoribosylamine--glycine ligase (EC 6.3.4.13). Genes: purD (SAMN05216388_100510, A0A1H8JA95)
  5-phospho-beta-D-ribosylamine + glycine + ATP = N(1)-(5-phospho-beta-D-ribosyl)glycinamide + ADP + phosphate + H(+) [RHEA:17453]

Pathway: IMP biosynthesis via de novo pathway (purine metabolism) in Halorientalis persicus.
